Organism: Solanum lycopersicum
Source: MapMan bin assignment (MapMan store resource 539)

Genes assigned to this bin (1):
- Solyc11g073160

MapMan bin: Coenzyme metabolism > FMN/FAD biosynthesis > monofunctional GTP cyclohydrolase II (RibA)
Identifier: 7.10.2
Parent bin: Coenzyme metabolism > FMN/FAD biosynthesis
